Alanine, aspartate and glutamate metabolism in Pantoea conspicua
Subsystem of 472705.4 (emmamglass/ProbioticsAndWomensHealth), a genome-scale metabolic model of Pantoea conspicua. It holds 24 reactions and 38 genes.
The model file names no subsystems; reactions are grouped by the subsystem or pathway that their identifiers have in BiGG, VMH, KEGG or MetaCyc, so a group may be only a fragment of its pathway.
Identifiers like pprt:ET464_18210 are KEGG genes, often of other species, which seem to stand in for this genome's matching genes.

reaction | equation | compartment | EC | gene rule | PMID
rxn00278_c: L-Alanine:NAD+ oxidoreductase (deaminating) | H2O + NAD + L-Alanine <-> NADH + NH3 + Pyruvate + H+ | cytosol | 1.4.1.1 | pprt:ET464_18210 | -
rxn32557_c: Alanine--Glyoxylate Aminotransferase | L-Alanine + Glyoxalate <-> Pyruvate + Glycine | cytosol | 2.6.1.44 | tfr:BR63_07000 | -
rxn38029_c: ALT | 2-Oxoglutarate + L-Alanine <-> Pyruvate + L-Glutamate | cytosol | 2.6.1.2 | lhk:LHK_02491 or pagg:AL522_17570 | -
rxn19836_c: Glutamate-Ammonia Ligase | ATP + NH3 + L-Glutamate -> ADP + Phosphate + L-Glutamine + H+ | cytosol | 6.3.1.2 | pagc:BEE12_06585 | -
rxn30680_c: GLUN | H2O + L-Glutamine -> NH3 + L-Glutamate | cytosol | 3.5.1.2, 3.5.1.38, 6.3.5.4 | haxi:HAALTHF_04080n or pva:Pvag_pPag30181 or pagc:BEE12_10155 or pey:EE896_16165 or pstw:DSJ_26010 or hht:F506_08165 | -
rxn27887_c: Glutamate Dehydrogenase 2 | H2O + NADP + L-Glutamate <-> NADPH + NH3 + 2-Oxoglutarate + H+ | cytosol | 1.4.1.3, 1.4.1.4 | sacz:AOT14_29160 or pva:Pvag_3627 or pao:Pat9b_5491 | -
rxn27867_c: Gaba Transaminase | GABA + 2-Oxoglutarate <-> L-Glutamate + 4-Oxobutanoate | cytosol | 2.6.1.19 | mint:C7M51_01280 or pey:EE896_07335 or ebi:EbC_23350 | -
rxn32371_c: Glucosamine--Fructose-6-Phosphate Aminotransferase (Isomerizing) | L-Glutamine + D-fructose-6-phosphate <-> L-Glutamate + D-Glucosamine phosphate | cytosol | 2.6.1.16 | ooe:OEOE_0635 or pagc:BEE12_06810 | -
rxn33563_c: (S)-1-Pyrroline-5-Carboxylate:Nadp+ Oxidoreductase | 2 H2O + NADP + 1-Pyrroline-5-carboxylate <-> NADPH + L-Glutamate + H+ | cytosol | 1.5.1.12 | pva:Pvag_1746 or pagg:AL522_15695 | -
rxn32901_c: 1-Pyrroline-5-Carboxylate Dehydrogenase | 2 H2O + NAD + 1-Pyrroline-5-carboxylate <-> NADH + L-Glutamate + H+ | cytosol | 1.5.1.12 | pva:Pvag_1746 or pagg:AL522_15695 | -
rxn27889_c: GOGAT | NADP + 2 L-Glutamate <-> NADPH + 2-Oxoglutarate + L-Glutamine + H+ | cytosol | 1.4.1.13 | pva:Pvag_3627 | -
rxn31885_c: 2-Oxoglutaramate amidohydrolase | 2-Oxoglutaramate + H2O <-> NH3 + 2-Oxoglutarate | cytosol | 3.5.1.-, 3.5.1.111, 3.5.1.3 | hgn:E6W36_08880 or pva:Pvag_0262 | -
rxn30355_c: 2-oxoglutarate-glutamate aminotransferase | 2-Oxoglutarate + L-Aspartate <-> L-Glutamate + Oxaloacetate | cytosol | 2.6.1.1 | pagc:BEE12_13545 or pagg:AL522_11055 | -
rxn19827_c: L-Glutamate:NAD+ oxidoreductase (deaminating) | H2O + NAD + L-Glutamate <-> NADH + NH3 + 2-Oxoglutarate + H+ | cytosol | 1.4.1.2, 1.4.1.3, 1.4.1.4 | pao:Pat9b_5491 | -
rxn24177_c: 2-Oxosuccinamate amidohydrolase | 2-Oxosuccinamate + H2O <-> NH3 + Oxaloacetate | cytosol | 3.5.1.-, 3.5.1.3 | hgn:E6W36_08880 or pva:Pvag_0262 | -
rxn38046_c: AS | H2O + ATP + L-Aspartate + L-Glutamine -> L-Asparagine + PPi + AMP + L-Glutamate + 2 H+ | cytosol | 6.3.5.4 | pva:Pvag_0516 | -
rxn30618_c: ASNN | H2O + L-Asparagine -> NH3 + L-Aspartate | cytosol | 3.5.1.1, 3.5.1.38 | oan:Oant_0630 or pagc:BEE12_17680 or hht:F506_08165 | -
rxn00347_c: L-Aspartate ammonia-lyase | L-Aspartate <-> NH3 + Fumarate | cytosol | 3.5.1.38, 4.3.1.1 | pey:EE896_17310 or nev:NTE_00759 | -
rxn27716_c: 2-(Nomega-L-arginino)succinate arginine-lyase (fumarate-forming) | L-Argininosuccinate <-> L-Arginine + Fumarate | cytosol | 4.3.2.1 | pey:EE896_00920 | -
rxn27717_c: ARGSS | ATP + L-Aspartate + Citrulline -> L-Argininosuccinate + PPi + AMP + 2 H+ | cytosol | 6.3.4.5 | pagc:BEE12_06130 | -
rxn00348_c: Aspartate Racemase | L-Aspartate <-> D-Aspartate | cytosol | 5.1.1.13 | tci:A7K98_07815 | -
rxn32053_c: L-ASPARTATE-OXIDASE-RXN | H2O + O2 + L-Aspartate -> NH3 + H2O2 + Oxaloacetate | cytosol | 1.4.3.16, 1.4.3.2 | pva:Pvag_2322 | -
rxn32195_c: Succinate-Semialdehyde Dehydrogenase (Nad(P)+) | 4-Oxobutanoate + H2O + NADP <-> NADPH + Succinate + 2 H+ | cytosol | 1.2.1.16, 1.2.1.79 | pagc:BEE12_00095 or pagc:BEE12_21510 or pagc:BEE12_13745 or pva:Pvag_2813 | -
rxn31894_c: Succinate-semialdehyde dehydrogenase | H2O + NAD + 4-Oxobutanoate <-> NADH + Succinate + 2 H+ | cytosol | 1.2.1.16, 1.2.1.24 | pagc:BEE12_00095 or pagc:BEE12_21510 or pagc:BEE12_13745 or pva:Pvag_2813 | -